Arginine and proline metabolism in Mycoplasma agassizii ATCC 700616
Subsystem of EMBL GEMs Mycoplasma agassizii ATCC 700616, a genome-scale metabolic model of Mycoplasma agassizii ATCC 700616. It holds 3 reactions and 1 gene.
The model file names no subsystems; reactions are grouped by the subsystem or pathway that their identifiers have in BiGG, VMH, KEGG or MetaCyc, so a group may be only a fragment of its pathway.

1. Aminopeptidase (pro-gly) (AMPTASEPG)
   H2O + L-Prolinylglycine → Glycine + L-Proline  (cytosol)
   Genes: WP_084232356.1

2. Arginine decarboxylase (ARGDC), EC 4.1.1.19
   L-Arginine + H+ → Agmatine + CO2  (cytosol)

3. Agmatinase (AGMT), EC 3.5.3.11
   Agmatine + H2O → Putrescine + Urea  (cytosol)